Organism: Chenopodium quinoa
Source: MapMan bin assignment (PLAZA 5.0)

Genes assigned to this bin (2):
- AUR62015672
- LOC110721018 (AP-5 complex subunit zeta-1-like)

MapMan bin: Vesicle trafficking > post-Golgi trafficking > clathrin coated vesicle (CCV) machinery > AP-5 cargo adaptor complex > large subunit zeta (AP5Z)
Identifier: 22.3.1.6.1
Parent bin: Vesicle trafficking > post-Golgi trafficking > clathrin coated vesicle (CCV) machinery > AP-5 cargo adaptor complex
